N-acetylmuramate degradation in Hymenobacter ginkgonis

Class: Amino-sugar metabolism. Proteins placed by automatic annotation (unreviewed entries).

Member: N-acetylmuramic acid 6-phosphate etherase (EC 4.2.1.126). Genes: murQ (GO988_16770, A0A7K1THU7)
  N-acetyl-D-muramate 6-phosphate + H2O = N-acetyl-D-glucosamine 6-phosphate + (R)-lactate [RHEA:26410]
